DNA replication - Arcanobacterium haemolyticum
KEGG pathway ahe03030
Organism: Arcanobacterium haemolyticum (Prokaryotes > Bacteria > Actinomycetota > Arcanobacterium)
Genes are placed on KEGG's reference pathway by orthology. The organism may not use every step.
Class: Genetic Information Processing > Replication and repair

A complex network of interacting proteins and enzymes is required for DNA replication. Generally, DNA replication follows a multistep enzymatic pathway. At the DNA replication fork, a DNA helicase (DnaB or MCM complex) precedes the DNA synthetic machinery and unwinds the duplex parental DNA in cooperation with the SSB or RPA. On the leading strand, replication occurs continuously in a 5 to 3 direction, whereas on the lagging strand, DNA replication occurs discontinuously by synthesis and joining of short Okazaki fragments. In prokaryotes, the leading strand replication apparatus consists of a DNA polymerase (pol III core), a sliding clamp (beta), and a clamp loader (gamma delta complex). The DNA primase (DnaG) is needed to form RNA primers. Normally, during replication of the lagging-strand DNA template, an RNA primer is removed either by an RNase H or by the 5 to 3 exonuclease activity of DNA pol I, and the DNA ligase joins the Okazaki fragments. In eukaryotes, three DNA polymerases (alpha, delta, and epsilon) have been identified. DNA primase forms a permanent complex with DNA polymerase alpha. PCNA and RFC function as a clamp and a clamp loader. FEN 1 and RNase H1 remove the RNA from the Okazaki fragments and DNA ligase I joins the DNA.

## Genes
- Arch_0750: DNA polymerase III, epsilon subunit [K02342; EC 2.7.7.7]
- Arch_0761: DNA polymerase III, epsilon subunit [K02342; EC 2.7.7.7]
- Arch_1321: Exonuclease RNase T and DNA polymerase III [K02342; EC 2.7.7.7]
- Arch_0685: DNA polymerase III, alpha subunit [K02337; EC 2.7.7.7]
- Arch_1646: DNA polymerase III, subunits gamma and tau [K02343; EC 2.7.7.7]
- Arch_1702: DNA polymerase III, delta prime subunit [K02341; EC 2.7.7.7]
- Arch_0995: DNA polymerase III, delta subunit [K02340; EC 2.7.7.7]
- Arch_0002: DNA polymerase III, beta subunit [K02338; EC 2.7.7.7]
- Arch_1794: replicative DNA helicase [K02314; EC 5.6.2.3]
- Arch_0701: DNA primase [K02316; EC 2.7.7.101]
- Arch_0451: single-strand binding protein [K03111]
- Arch_1801: single-strand binding protein [K03111]
- Arch_0110: ribonuclease H [K03469; EC 3.1.26.4]
- Arch_0574: Ribonuclease H [K03470; EC 3.1.26.4]
- Arch_0417: DNA ligase, NAD-dependent [K01972; EC 6.5.1.2]
